Sterol biosynthesis

Organism: Papaver somniferum
Source: Plant Reactome R-PSO-1119370; GO: sterol biosynthetic process (GO:0016126)

Inferred computationally, by protein orthology, from the curated rice pathway; names of forms and residue numbers follow that pathway's proteins.

Part of: Secondary metabolism

Steps, following the curated links (steps without a link are placed after those that make their inputs):

Step 1. (4alpha)-methyl-(5alpha)-ergosta-8,14,24(28)-trien-3beta-ol+NADPH->4alpha-methylfecosterol+NADP+
Equation: (4alpha)-methyl-(5alpha)-ergosta-8,14,24(28)-trien-3beta-ol + NADPH -> 4alpha-methylfecosterol + NADP+
Location: cytosol
Enzyme or catalyst: Homologues of delta14-sterol reductase (LOC_OS01G25189.1), Delta14-sterol reductase activity (EC 1.3.1.70)
Where:
  Homologues of delta14-sterol reductase (LOC_OS01G25189.1) = any of LOC113298785, LOC113307626
Leads to: step 2

Step 2. 4alpha-methylfecosterol->24-methylenelophenol
Equation: 4alpha-methylfecosterol -> 24-methylenelophenol
Location: cytosol
Enzyme or catalyst: Homologues of 3-beta-hydroxysteroid-Delta-isomerase (LOC_OS01G01369.1), cholestenol delta-isomerase activity (EC 5.3.3.5)
Where:
  24-methylenelophenol = 24-methylidenelophenol
  Homologues of 3-beta-hydroxysteroid-Delta-isomerase (LOC_OS01G01369.1) = any of LOC113280157, LOC113290034
Leads to: step 3

Step 3. 24-methylenesterol C-methyltransferase
Equation: 24-methylenelophenol + AdoMet -> 24-ethylidenelophenol + AdoHcy
Location: cytosol
Enzyme or catalyst: Homologues of C-methyltransferase (LOC_OS03G04340.1), 24-methylenesterol C-methyltransferase activity (EC 2.1.1.143)
Where:
  AdoMet = S-adenosyl-L-methionine zwitterion
  24-ethylidenelophenol = (Z)-24-ethylidenelophenol
  AdoHcy = S-adenosyl-L-homocysteine zwitterion
  Homologues of C-methyltransferase (LOC_OS03G04340.1) = any of LOC113291543, C5167_016957

Step 4. Farnesyl-diphosphate farnesyltransferase
Equation: FAPP -> PPi + PSQPP
Location: cytosol
Enzyme or catalyst: Homologues of squalene synthetase (LOC_OS07G10130.1), obsolete farnesyl-diphosphate farnesyltransferase activity (EC 2.5.1.21)
Where:
  FAPP = 2-trans,6-trans-farnesyl diphosphate(3-)
  PSQPP = presqualene diphosphate
  Homologues of squalene synthetase (LOC_OS07G10130.1) = any of LOC113289395, LOC113288764, LOC113307706, LOC113278689, C5167_009943
Leads to: step 5

Step 5. presqualene diphosphate+NAD(P)H->squalene+NAD(P)++diphosphate
Equation: PSQPP + NAD(P)H -> SQNE + NAD(P)+ + PPi
Location: cytosol
Enzyme or catalyst: Homologues of squalene synthetase (LOC_OS07G10130.1), obsolete farnesyl-diphosphate farnesyltransferase activity (EC 2.5.1.21)
Where:
  NAD(P)H = any of NADH, NADPH
  SQNE = squalene
  NAD(P)+ = any of NAD+, NADP+

Step 6. S-adenosyl-L-methionine+cycloartenol->S-adenosyl-L-homocysteine+24-methylenecycloartenol
Equation: AdoMet + cycloartenol -> AdoHcy + 24-methylenecycloartenol
Location: cytosol
Enzyme or catalyst: Homologues of cycloartenol-C-24-methyltransferase 1 (LOC_OS07G10600.1), sterol 24-C-methyltransferase activity (EC 2.1.1.41)
Where:
  Homologues of cycloartenol-C-24-methyltransferase 1 (LOC_OS07G10600.1) = any of LOC113322869, LOC113354420, LOC113313126

Step 7. Cycloeucalenol cycloisomerase
Equation: cycloeucalenol -> obtusifoliol
Location: cytosol
Enzyme or catalyst: C5167_022395, cycloeucalenol cycloisomerase activity (EC 5.5.1.9)

Step 8. 5-dehydro episterol+NADPH->24-methylenecholesterol+NADP+
Equation: 5-dehydro episterol + NADPH -> 24-methylenecholesterol + NADP+
Location: cytosol
Enzyme or catalyst: Homologues of delta14-sterol reductase (LOC_OS02G26650.1), 7-dehydrocholesterol reductase activity (EC 1.3.1.21)
Where:
  Homologues of delta14-sterol reductase (LOC_OS02G26650.1) = any of LOC113358687, C5167_015635

Members (17): C5167_009943, C5167_015635, C5167_016957, C5167_022395, LOC113278689, LOC113280157, LOC113288764, LOC113289395, LOC113290034, LOC113291543, LOC113298785, LOC113307626, LOC113307706, LOC113313126, LOC113322869, LOC113354420, LOC113358687